Organism: Candidatus Methylopumilus planktonicus. Proteins placed by automatic annotation (unreviewed entries).

Sub-pathway: phenylpyruvate from prephenate
Step 1 of 1: prephenate dehydratase (EC 4.2.1.51); chorismate mutase (EC 5.4.99.5). Genes: pheA (BN1208_0717, A0A0D6EWE9)
  prephenate + H(+) = 3-phenylpyruvate + CO2 + H2O [RHEA:21648]
  chorismate = prephenate [RHEA:13897]

Pathway: L-phenylalanine biosynthesis (amino-acid biosynthesis) in Candidatus Methylopumilus planktonicus.
